A KEGG organism pathway
Organism: Seriola lalandi dorsalis (Yellowtail amberjack) (Eukaryotes > Animals > Fishes > other Teleostei)
Derived from the reference map by orthology, which does not show that the pathway is active here.

Genes
- eif2s1b (111661486): eukaryotic translation initiation factor 2 subunit 1 [K03237]
- eif2s2 (111670706): translation initiation factor 2 subunit 2 [K03238]
- eif2b1 (111666030): translation initiation factor eIF-2B subunit alpha [K03239]
- eif2b5 (111666558): translation initiation factor eIF-2B subunit epsilon [K03240]
- eif2b3 (111654475): translation initiation factor eIF-2B subunit gamma [K03241]
- eif2s3 (111647279): translation initiation factor 2 subunit 3 [K03242]
- eif2b4 (111652666): translation initiation factor eIF-2B subunit delta [K03680]
- eif2b2 (111653032): translation initiation factor eIF-2B subunit beta [K03754]
- hspa9 (111644425): stress-70 protein, mitochondrial [K04043]
- hspd1 (111659555): 60 kDa heat shock protein, mitochondrial [K04077; EC 5.6.1.7]
- hsp90ab1 (111661412): heat shock protein HSP 90-beta isoform X1 [K04079]
- hsp90aa1.2 (111672729): heat shock protein HSP 90-alpha [K04079]
- hsp90aa1.1 (111672730): heat shock protein HSP 90-alpha 1 [K04079]
- atf4b (111646360): cyclic AMP-dependent transcription factor ATF-4-like [K04374]
- atf4a (111671828): cyclic AMP-dependent transcription factor ATF-4-like isoform X1 [K04374]
- ddit3 (111659798): DNA damage-inducible transcript 3 protein [K04452]
- hdr (111648042): tumor necrosis factor receptor superfamily member 10A/B [K04722]
- tnfrsfa (111666828): tumor necrosis factor receptor superfamily member 10A/B [K04722]
- ppp1cc (111647878): serine/threonine-protein phosphatase PP1-gamma catalytic subunit [K06269; EC 3.1.3.16]
- 111651017: serine\/threonine-protein phosphatase PP1-beta catalytic subunit-like [K06269; EC 3.1.3.16]
- ppp1cab (111652244): serine\/threonine-protein phosphatase alpha-2 isoform-like [K06269; EC 3.1.3.16]
- ppp1caa (111660545): serine\/threonine-protein phosphatase alpha-2 isoform-like [K06269; EC 3.1.3.16]
- 111661496: serine\/threonine-protein phosphatase PP1-beta catalytic subunit-like [K06269; EC 3.1.3.16]
- 111665361: serine\/threonine-protein phosphatase PP1-gamma catalytic subunit B-like [K06269; EC 3.1.3.16]
- 111670459: serine\/threonine-protein phosphatase PP1-beta catalytic subunit [K06269; EC 3.1.3.16]
- mtor (111656119): serine/threonine-protein kinase mTOR isoform X1 [K07203; EC 2.7.11.1]
- rptor (111655458): regulatory-associated protein of mTOR isoform X1 [K07204]
- chac2 (111655213): glutathione-specific gamma-glutamylcyclotransferase 2 [K07232; EC 4.3.2.7]
- 111663225: glutathione-specific gamma-glutamylcyclotransferase 1-like [K07232; EC 4.3.2.7]
- chac1 (111672527): glutathione-specific gamma-glutamylcyclotransferase 1-like [K07232; EC 4.3.2.7]
- mlst8 (111672049): target of rapamycin complex subunit LST8 [K08266]
- ddit4 (111660216): DNA damage-inducible transcript 4 protein [K08270]
- gabarapl2 (111647741): GABA(A) receptor-associated protein [K08341]
- gabarapb (111650701): gamma-aminobutyric acid receptor-associated protein [K08341]
- 111656635: GABA(A) receptor-associated protein [K08341]
- 111669946: GABA(A) receptor-associated protein [K08341]
- lonp1 (111660174): lon protease homolog, mitochondrial [K08675; EC 3.4.21.53]
- eif2ak3 (111646809): eukaryotic translation initiation factor 2-alpha kinase 3 [K08860; EC 2.7.11.1]
- atf3 (111647833): cyclic AMP-dependent transcription factor ATF-3 [K09032]
- atf5b (111671359): uncharacterized protein LOC111671359 isoform X1 [K09044]
- hspa5 (111664776): 78 kDa glucose-regulated protein [K09490; EC 5.6.1.10]
- telo2 (111658623): telomere length regulation protein TEL2 homolog [K11137]
- akt1s1 (111660518): proline-rich AKT1 substrate 1 [K16184]
- eif2ak1 (111672019): eukaryotic translation initiation factor 2-alpha kinase 1 isoform X1 [K16194; EC 2.7.11.1]
- 111658980: uncharacterized protein LOC111658980 [K16195; EC 2.7.11.1]
- eif2ak4 (111673253): eIF-2-alpha kinase GCN2 isoform X1 [K16196; EC 2.7.11.1]
- trib3 (111662308): tribbles homolog 3 [K19518]
- grb10b (111655936): growth factor receptor-bound protein 10-like isoform X1 [K20064]
- 111671450: growth factor receptor-bound protein 10-like isoform X1 [K20064]
- 111649275: DEP domain-containing mTOR-interacting protein-like [K20402]
- deptor (111664933): DEP domain-containing mTOR-interacting protein isoform X1 [K20402]
- tti1 (111655251): TELO2-interacting protein 1 homolog [K20403]
- fgf21 (111658620): fibroblast growth factor 21 [K22429]
- chchd2 (111650924): coiled-coil-helix-coiled-coil-helix domain-containing protein 2 [K22758]
- chchd10 (111647631): coiled-coil-helix-coiled-coil-helix domain-containing protein 10 [K22759]
- oma1 (111668238): metalloendopeptidase OMA1, mitochondrial [K23010; EC 3.4.24.-]

Name of this pathway: Integrated stress response (ISR) signaling pathway - Seriola lalandi dorsalis (Yellowtail amberjack)
KEGG pathway slal04156
Class: Cellular Processes > Cell growth and death
